L-rhamnose degradation in Brevibacillus invocatus

Class: Carbohydrate degradation. Proteins placed by automatic annotation (unreviewed entries).

Sub-pathway: glycerone phosphate from L-rhamnose
Step 1 of 3: L-rhamnose isomerase (EC 5.3.1.14). Genes: rhaA (EDM52_16205, A0A3M8C730)
  L-rhamnopyranose = L-rhamnulose [RHEA:23160]
Step 2 of 3: rhamnulokinase (EC 2.7.1.5). Genes: rhaB (EDM52_16210, A0A3M8C6A4)
  L-rhamnulose + ATP = L-rhamnulose 1-phosphate + ADP + H(+) [RHEA:20117]
